# beta-Alanine metabolism - Massilia varians
KEGG pathway mvar00410
Organism: Massilia varians (Prokaryotes > Bacteria > Betaproteobacteria > Massilia)
Projected from a reference pathway through KEGG orthologs, so not all of it need apply to this organism.
Class: Metabolism > Metabolism of other amino acids

Pyrimidine degradation, uracil => beta-alanine, thymine => 3-aminoisobutanoate (module M00046, complete in this genome):
(1) Uracil <=> 5,6-Dihydrouracil. 5,6-Dihydrouracil + NAD+ <=> Uracil + NADH + H+ (R00977, EC 1.3.1.1). Catalysed by dihydropyrimidine dehydrogenase (NAD+) subunit PreT: MasN3_13330; dihydropyrimidine dehydrogenase (NAD+) subunit PreA: MasN3_13340.
(2) 5,6-Dihydrouracil <=> 3-Ureidopropionate. 5,6-Dihydrouracil + H2O <=> 3-Ureidopropionate (R02269, EC 3.5.2.2). Catalysed by dihydropyrimidinase: dht (MasN3_13360).
(3) 3-Ureidopropionate <=> beta-Alanine. 3-Ureidopropionate + H2O <=> beta-Alanine + CO2 + Ammonia (R00905, EC 3.5.1.6). Catalysed by beta-ureidopropionase / N-carbamoyl-L-amino-acid hydrolase: MasN3_13370, MasN3_13390.
(4) New starting compound: Thymine => (R)-5,6-Dihydrothymine. (R)-5,6-Dihydrothymine + NAD+ <=> Thymine + NADH + H+ (R11026, EC 1.3.1.1). Catalysed by dihydropyrimidine dehydrogenase (NAD+) subunit PreT: MasN3_13330; dihydropyrimidine dehydrogenase (NAD+) subunit PreA: MasN3_13340.
(5) (R)-5,6-Dihydrothymine => (R)-3-Ureidoisobutyrate. (R)-5,6-Dihydrothymine + H2O <=> (R)-3-Ureidoisobutyrate (R03055, EC 3.5.2.2). Catalysed by dihydropyrimidinase: dht.
(6) (R)-3-Ureidoisobutyrate => (R)-3-Amino-2-methylpropanoate. (R)-3-Ureidoisobutyrate + H2O <=> (R)-3-Amino-2-methylpropanoate + CO2 + Ammonia (R04666, EC 3.5.1.6). Catalysed by beta-ureidopropionase / N-carbamoyl-L-amino-acid hydrolase: MasN3_13370, MasN3_13390.

Further reactions:
- Propanoyl-CoA <=> Propenoyl-CoA. Electron-transferring flavoprotein + Propanoyl-CoA <=> Reduced electron-transferring flavoprotein + Propenoyl-CoA (R04432, EC 1.3.8.1). Catalysed by butyryl-CoA dehydrogenase: acads (MasN3_01460).
- 3-Oxopropanoate => Acetyl-CoA. 3-Oxopropanoate + CoA + NAD+ <=> Acetyl-CoA + CO2 + NADH + H+ (R00705, EC 1.2.1.18, 1.2.1.27). Catalysed by malonate-semialdehyde dehydrogenase (acetylating) / methylmalonate-semialdehyde dehydrogenase: mmsA (MasN3_13320).
- 3-Oxopropanoate => Acetyl-CoA. 3-Oxopropanoate + CoA + NADP+ <=> Acetyl-CoA + CO2 + NADPH + H+ (R00706, EC 1.2.1.18). Catalysed by malonate-semialdehyde dehydrogenase (acetylating) / methylmalonate-semialdehyde dehydrogenase: mmsA.
- 3-Oxopropanoate <=> beta-Alanine. L-Alanine + 3-Oxopropanoate <=> Pyruvate + beta-Alanine (R00907, EC 2.6.1.18). Catalysed by beta-alanine--pyruvate transaminase: MasN3_13310.
- beta-Alanine => Pantothenate. ATP + (R)-Pantoate + beta-Alanine <=> AMP + Diphosphate + Pantothenate (R02473, EC 6.3.2.1). Catalysed by pantoate--beta-alanine ligase: panC (MasN3_34390).
- 3-Aminopropanal => beta-Alanine. 3-Aminopropanal + NAD+ + H2O <=> beta-Alanine + NADH + H+ (R00904, EC 1.2.1.3). Catalysed by aldehyde dehydrogenase (NAD+): MasN3_13200.
- 4-Aminobutyraldehyde => 4-Aminobutanoate. 4-Aminobutyraldehyde + NAD+ + H2O <=> 4-Aminobutanoate + NADH + H+ (R02549, EC 1.2.1.3). Catalysed by aldehyde dehydrogenase (NAD+): MasN3_13200.

Modules complete in this genome:
- Pyrimidine degradation, uracil => beta-alanine, thymine => 3-aminoisobutanoate (M00046)
